A KEGG organism pathway
Organism: Idiomarina abyssalis (Prokaryotes > Bacteria > other Gammaproteobacteria > Idiomarina)
Derived from the reference map by orthology, which does not show that the pathway is active here.
Only part of this genome's gene assignments is listed here.

[Reaction sequence 1 (genes listed for only part of it)]
Step 1: D-Erythrose 4-phosphate <=> 4-Phospho-D-erythronate. D-Erythrose 4-phosphate + NAD+ + H2O <=> 4-Phospho-D-erythronate + NADH + H+ (R01825, EC 1.2.1.72). Catalysed by D-erythrose 4-phosphate dehydrogenase: epd (K5X84_10450).
Step 2: 4-Phospho-D-erythronate <=> 2-Oxo-3-hydroxy-4-phosphobutanoate. 4-Phospho-D-erythronate + NAD+ <=> 2-Oxo-3-hydroxy-4-phosphobutanoate + NADH + H+ (R04210, EC 1.1.1.290). Catalysed by erythronate-4-phosphate dehydrogenase: K5X84_04055.
Step 3: 2-Oxo-3-hydroxy-4-phosphobutanoate <=> O-Phospho-4-hydroxy-L-threonine. O-Phospho-4-hydroxy-L-threonine + 2-Oxoglutarate <=> 2-Oxo-3-hydroxy-4-phosphobutanoate + L-Glutamate (R05085, EC 2.6.1.52). Catalysed by phosphoserine aminotransferase: serC (K5X84_05915).
Step 4: O-Phospho-4-hydroxy-L-threonine => 2-Amino-3-oxo-4-phosphonooxybutyrate. O-Phospho-4-hydroxy-L-threonine + NAD+ <=> 2-Amino-3-oxo-4-phosphonooxybutyrate + NADH + H+ (R05681, EC 1.1.1.262). Catalysed by 4-hydroxythreonine-4-phosphate dehydrogenase: pdxA (K5X84_10540).
Step 5: 2-Amino-3-oxo-4-phosphonooxybutyrate => 3-Amino-2-oxopropyl phosphate. 2-Amino-3-oxo-4-phosphonooxybutyrate <=> 3-Amino-2-oxopropyl phosphate + CO2 (R07406, EC 1.1.1.262). Catalysed by 4-hydroxythreonine-4-phosphate dehydrogenase: pdxA.
Step 6: 3-Amino-2-oxopropyl phosphate => Pyridoxine phosphate. 3-Amino-2-oxopropyl phosphate + 1-Deoxy-D-xylulose 5-phosphate <=> Pyridoxine phosphate + Orthophosphate + 2 H2O (R05838, EC 2.6.99.2). Catalysed by pyridoxine 5-phosphate synthase: pdxJ (K5X84_07205).
Step 7: Pyridoxine phosphate => Pyridoxal phosphate. Reaction R00278.

Name of this pathway: Vitamin B6 metabolism - Idiomarina abyssalis
KEGG pathway iab00750
Class: Metabolism > Metabolism of cofactors and vitamins
